ecModel_batch (Yeast-Species-GEMs, ec_Komagataella_pastoris_GEM): Fatty acid metabolism (part 1 of 2)
Organism: Komagataella pastoris (genes given as their S. cerevisiae orthologs)
143 reactions and 20 genes.

reaction | equation | compartment | EC | gene rule | PMID
acetyl-CoA C-acyltransferase (palmitoyl-CoA) (No1) | 3-oxooctadecanoyl-CoA [peroxisome] + coenzyme A [peroxisome] + 1.8769e-05 prot_P27796 [cytoplasm] -> acetyl-CoA [peroxisome] + palmitoyl-CoA [peroxisome] | several | - | POT1 | -
acyl-CoA oxidase (hexadecanoyl-CoA) (No1) | oxygen [peroxisome] + palmitoyl-CoA [peroxisome] + 3.5613e-06 prot_P13711 [cytoplasm] -> hexadec-2-enoyl-CoA [peroxisome] + hydrogen peroxide [peroxisome] | several | - | POX1 | -
fatty-acid--CoA ligase (hexadecanoate) (reversible) (No1) | AMP [peroxisome] + diphosphate [peroxisome] + palmitoyl-CoA [peroxisome] + 0.00023148 prot_P39518 [cytoplasm] -> ATP [peroxisome] + coenzyme A [peroxisome] + palmitate [peroxisome] | several | - | FAA2 | -
fatty-acid--CoA ligase (hexadecanoate) (No1) | ATP [peroxisome] + coenzyme A [peroxisome] + palmitate [peroxisome] + 0.0095785 prot_P39518 [cytoplasm] -> AMP [peroxisome] + diphosphate [peroxisome] + palmitoyl-CoA [peroxisome] | several | - | FAA2 | -
acetyl-CoA C-acyltransferase (tetracosanoyl-CoA) (No1) | 3-oxohexacosanoyl-CoA [peroxisome] + coenzyme A [peroxisome] + 1.8769e-05 prot_P27796 [cytoplasm] -> acetyl-CoA [peroxisome] + tetracosanoyl-CoA [peroxisome] | several | - | POT1 | -
acyl-CoA oxidase (tetracosanoyl-CoA) (No1) | oxygen [peroxisome] + tetracosanoyl-CoA [peroxisome] + 3.5613e-06 prot_P13711 [cytoplasm] -> hydrogen peroxide [peroxisome] + trans-tetracos-2-enoyl-CoA [peroxisome] | several | - | POX1 | -
acetyl-CoA C-acyltransferase (myristoyl-CoA) (No1) | 3-oxopalmitoyl-CoA [peroxisome] + coenzyme A [peroxisome] + 1.8769e-05 prot_P27796 [cytoplasm] -> acetyl-CoA [peroxisome] + myristoyl-CoA [peroxisome] | several | - | POT1 | -
acyl-CoA oxidase (tetradecanoyl-CoA) (No1) | myristoyl-CoA [peroxisome] + oxygen [peroxisome] + 3.5613e-06 prot_P13711 [cytoplasm] -> hydrogen peroxide [peroxisome] + trans-tetradec-2-enoyl-CoA [peroxisome] | several | - | POX1 | -
fatty-acid--CoA ligase (tetradecanoate) (reversible) (No1) | AMP [peroxisome] + diphosphate [peroxisome] + myristoyl-CoA [peroxisome] + 0.00023148 prot_P39518 [cytoplasm] -> ATP [peroxisome] + coenzyme A [peroxisome] + myristate [peroxisome] | several | - | FAA2 | -
fatty-acid--CoA ligase (tetradecanoate) (No1) | ATP [peroxisome] + coenzyme A [peroxisome] + myristate [peroxisome] + 0.0095785 prot_P39518 [cytoplasm] -> AMP [peroxisome] + diphosphate [peroxisome] + myristoyl-CoA [peroxisome] | several | - | FAA2 | -
acetyl-CoA C-acyltransferase (lauroyl-CoA) (No1) | 3-oxotetradecanoyl-CoA [peroxisome] + coenzyme A [peroxisome] + 1.8769e-05 prot_P27796 [cytoplasm] -> acetyl-CoA [peroxisome] + lauroyl-CoA [peroxisome] | several | - | POT1 | -
acyl-CoA oxidase (dodecanoyl-CoA) (No1) | lauroyl-CoA [peroxisome] + oxygen [peroxisome] + 3.5613e-06 prot_P13711 [cytoplasm] -> hydrogen peroxide [peroxisome] + trans-dodec-2-enoyl-CoA [peroxisome] | several | - | POX1 | -
fatty-acid--CoA ligase (dodecanoate) (reversible) (No1) | AMP [peroxisome] + diphosphate [peroxisome] + lauroyl-CoA [peroxisome] + 0.00023148 prot_P39518 [cytoplasm] -> ATP [peroxisome] + coenzyme A [peroxisome] + laurate [peroxisome] | several | - | FAA2 | -
fatty-acid--CoA ligase (dodecanoate) (No1) | ATP [peroxisome] + coenzyme A [peroxisome] + laurate [peroxisome] + 0.0095785 prot_P39518 [cytoplasm] -> AMP [peroxisome] + diphosphate [peroxisome] + lauroyl-CoA [peroxisome] | several | - | FAA2 | -
acetyl-CoA C-acyltransferase (octanoyl-CoA) (No1) | 3-oxodecanoyl-CoA [peroxisome] + coenzyme A [peroxisome] + 1.8769e-05 prot_P27796 [cytoplasm] -> acetyl-CoA [peroxisome] + octanoyl-CoA [peroxisome] | several | - | POT1 | -
acyl-CoA oxidase (octanoyl-CoA) (No1) | octanoyl-CoA [peroxisome] + oxygen [peroxisome] + 8.0051e-05 prot_P13711 [cytoplasm] -> hydrogen peroxide [peroxisome] + trans-oct-2-enoyl-CoA [peroxisome] | several | - | POX1 | -
fatty-acid--CoA ligase (octanoate) (reversible) (No1) | AMP [peroxisome] + diphosphate [peroxisome] + octanoyl-CoA [peroxisome] + 0.00023148 prot_P39518 [cytoplasm] -> ATP [peroxisome] + coenzyme A [peroxisome] + octanoate [peroxisome] | several | - | FAA2 | -
fatty-acid--CoA ligase (octanoate) (No1) | ATP [peroxisome] + coenzyme A [peroxisome] + octanoate [peroxisome] + 0.0095785 prot_P39518 [cytoplasm] -> AMP [peroxisome] + diphosphate [peroxisome] + octanoyl-CoA [peroxisome] | several | - | FAA2 | -
acetyl-CoA C-acyltransferase (decanoyl-CoA) (No1) | 3-oxolauroyl-CoA [peroxisome] + coenzyme A [peroxisome] + 1.8769e-05 prot_P27796 [cytoplasm] -> acetyl-CoA [peroxisome] + decanoyl-CoA [peroxisome] | several | - | POT1 | -
acyl-CoA oxidase (decanoyl-CoA) (No1) | decanoyl-CoA [peroxisome] + oxygen [peroxisome] + 0.00018155 prot_P13711 [cytoplasm] -> hydrogen peroxide [peroxisome] + trans-dec-2-enoyl-CoA [peroxisome] | several | - | POX1 | -
fatty-acid--CoA ligase (decanoate) (reversible) (No1) | AMP [peroxisome] + decanoyl-CoA [peroxisome] + diphosphate [peroxisome] + 0.00023148 prot_P39518 [cytoplasm] -> ATP [peroxisome] + coenzyme A [peroxisome] + decanoate [peroxisome] | several | - | FAA2 | -
fatty-acid--CoA ligase (decanoate) (No1) | ATP [peroxisome] + coenzyme A [peroxisome] + decanoate [peroxisome] + 0.0095785 prot_P39518 [cytoplasm] -> AMP [peroxisome] + decanoyl-CoA [peroxisome] + diphosphate [peroxisome] | several | - | FAA2 | -
acyl-CoA oxidase (hexacosanoyl-CoA) (No1) | hexacosanoyl-CoA [peroxisome] + oxygen [peroxisome] + 3.5613e-06 prot_P13711 [cytoplasm] -> hydrogen peroxide [peroxisome] + trans-hexacos-2-enoyl-CoA [peroxisome] | several | - | POX1 | -
B-ketoacyl-ACP synthase (acetoacetyl-ACP) (No1) | acetyl-ACP [mitochondrion] + carboxyacetyl-ACP [mitochondrion] + H+ [mitochondrion] + 5.0413e-07 prot_P32463 [cytoplasm] + 5.0413e-07 prot_P39525 [cytoplasm] -> carbon dioxide [mitochondrion] + ACP1 [mitochondrion] + acetoacetyl-ACP [mitochondrion] | several | - | CEM1 and ACP1 | -
3-oxoacyl-ACP reductase (3-hydroxybutanoyl-ACP) (No1) | H+ [mitochondrion] + NADPH [mitochondrion] + acetoacetyl-ACP [mitochondrion] + 8.0585e-07 prot_P35731 [cytoplasm] -> NADP(+) [mitochondrion] + 3-hydroxybutanoyl-ACP [mitochondrion] | several | - | OAR1 | -
enoyl-ACP reductase (butanoyl-ACP) (No1) | H+ [mitochondrion] + NADPH [mitochondrion] + trans-but-2-enoyl-ACP [mitochondrion] + 2.1335e-06 prot_P38071 [cytoplasm] -> NADP(+) [mitochondrion] + butanoyl-ACP [mitochondrion] | several | - | ETR1 | -
B-ketoacyl-ACP synthase (3-oxo-hexanoyl-ACP) (No1) | carboxyacetyl-ACP [mitochondrion] + H+ [mitochondrion] + butanoyl-ACP [mitochondrion] + 5.0413e-07 prot_P32463 [cytoplasm] + 5.0413e-07 prot_P39525 [cytoplasm] -> carbon dioxide [mitochondrion] + ACP1 [mitochondrion] + 3-oxo-hexanoyl-ACP [mitochondrion] | several | - | CEM1 and ACP1 | -
3-oxoacyl-ACP reductase (3-hydroxyhexanoyl-ACP) (No1) | H+ [mitochondrion] + NADPH [mitochondrion] + 3-oxo-hexanoyl-ACP [mitochondrion] + 8.0585e-07 prot_P35731 [cytoplasm] -> NADP(+) [mitochondrion] + 3-hydroxyhexanoyl-ACP [mitochondrion] | several | - | OAR1 | -
enoyl-ACP reductase (hexanoyl-ACP) (No1) | H+ [mitochondrion] + NADPH [mitochondrion] + trans-hex-2-enoyl-ACP [mitochondrion] + 2.1335e-06 prot_P38071 [cytoplasm] -> NADP(+) [mitochondrion] + hexanoyl-ACP [mitochondrion] | several | - | ETR1 | -
B-ketoacyl-ACP synthase (3-oxo-octanoyl-ACP) (No1) | carboxyacetyl-ACP [mitochondrion] + H+ [mitochondrion] + hexanoyl-ACP [mitochondrion] + 5.0413e-07 prot_P32463 [cytoplasm] + 5.0413e-07 prot_P39525 [cytoplasm] -> carbon dioxide [mitochondrion] + ACP1 [mitochondrion] + 3-oxo-octanoyl-ACP [mitochondrion] | several | - | CEM1 and ACP1 | -
3-oxoacyl-ACP reductase (3-hydroxyoctanoyl-ACP) (No1) | H+ [mitochondrion] + NADPH [mitochondrion] + 3-oxo-octanoyl-ACP [mitochondrion] + 8.0585e-07 prot_P35731 [cytoplasm] -> NADP(+) [mitochondrion] + 3-hydroxyoctanoyl-ACP [mitochondrion] | several | - | OAR1 | -
enoyl-ACP reductase (octanoyl-ACP) (No1) | H+ [mitochondrion] + NADPH [mitochondrion] + trans-oct-2-enoyl-ACP [mitochondrion] + 2.1335e-06 prot_P38071 [cytoplasm] -> NADP(+) [mitochondrion] + octanoyl-ACP [mitochondrion] | several | - | ETR1 | -
B-ketoacyl-CoA reductase ((S)-3-hydroxytetradecanoyl-CoA) (No1) | H+ [endoplasmic reticulum membrane] + 3-oxotetradecanoyl-CoA [endoplasmic reticulum membrane] + NADPH [endoplasmic reticulum membrane] + 8.5734e-10 prot_P38286 [cytoplasm] -> NADP(+) [endoplasmic reticulum membrane] + (S)-3-hydroxytetradecanoyl-CoA [endoplasmic reticulum membrane] | several | - | IFA38 | -
B-hydroxyacyl-CoA dehydratase (trans-tetradec-2-enoyl-CoA) (No1) | (S)-3-hydroxytetradecanoyl-CoA [endoplasmic reticulum membrane] + 6.3131e-11 prot_P40857 [cytoplasm] -> H2O [endoplasmic reticulum membrane] + trans-tetradec-2-enoyl-CoA [endoplasmic reticulum membrane] | several | - | PHS1 | -
trans-2-enoyl-CoA reductase (n-C14:0CoA) (No1) | H+ [endoplasmic reticulum membrane] + NADPH [endoplasmic reticulum membrane] + trans-tetradec-2-enoyl-CoA [endoplasmic reticulum membrane] + 2.1335e-06 prot_Q99190 [cytoplasm] -> myristoyl-CoA [endoplasmic reticulum membrane] + NADP(+) [endoplasmic reticulum membrane] | several | - | TSC13 | -
fatty-acid--CoA ligase (tetradecanoate), ER membrane (reversible) (No1) | myristoyl-CoA [endoplasmic reticulum membrane] + AMP [endoplasmic reticulum membrane] + diphosphate [endoplasmic reticulum membrane] + 0.00023148 prot_P30624 [cytoplasm] -> coenzyme A [endoplasmic reticulum membrane] + ATP [endoplasmic reticulum membrane] + myristate [endoplasmic reticulum membrane] | several | - | FAA1 | -
fatty-acid--CoA ligase (tetradecanoate), ER membrane (No1) | coenzyme A [endoplasmic reticulum membrane] + ATP [endoplasmic reticulum membrane] + myristate [endoplasmic reticulum membrane] + 0.0095785 prot_P30624 [cytoplasm] -> myristoyl-CoA [endoplasmic reticulum membrane] + AMP [endoplasmic reticulum membrane] + diphosphate [endoplasmic reticulum membrane] | several | - | FAA1 | -
B-hydroxyacyl-CoA dehydratase (trans-tetradec-2-enoyl-CoA) (reversible) (No1) | H2O [endoplasmic reticulum membrane] + trans-tetradec-2-enoyl-CoA [endoplasmic reticulum membrane] + 6.3131e-11 prot_P40857 [cytoplasm] -> (S)-3-hydroxytetradecanoyl-CoA [endoplasmic reticulum membrane] | several | - | PHS1 | -
B-ketoacyl-CoA reductase ((S)-3-hydroxypalmitoyl-CoA) (No1) | H+ [endoplasmic reticulum membrane] + 3-oxopalmitoyl-CoA [endoplasmic reticulum membrane] + NADPH [endoplasmic reticulum membrane] + 8.5734e-10 prot_P38286 [cytoplasm] -> NADP(+) [endoplasmic reticulum membrane] + (S)-3-hydroxypalmitoyl-CoA [endoplasmic reticulum membrane] | several | - | IFA38 | -
B-hydroxyacyl-CoA dehydratase (trans-hexadec-2-enoyl-CoA) (No1) | (S)-3-hydroxypalmitoyl-CoA [endoplasmic reticulum membrane] + 6.3131e-11 prot_P40857 [cytoplasm] -> H2O [endoplasmic reticulum membrane] + trans-hexadec-2-enoyl-CoA [endoplasmic reticulum membrane] | several | - | PHS1 | -
trans-2-enoyl-CoA reductase (n-C16:0CoA) (No1) | H+ [endoplasmic reticulum membrane] + NADPH [endoplasmic reticulum membrane] + trans-hexadec-2-enoyl-CoA [endoplasmic reticulum membrane] + 2.1335e-06 prot_Q99190 [cytoplasm] -> palmitoyl-CoA [endoplasmic reticulum membrane] + NADP(+) [endoplasmic reticulum membrane] | several | - | TSC13 | -
elongase II (3-oxooctadecanoyl-CoA) (No1) | malonyl-CoA [endoplasmic reticulum membrane] + H+ [endoplasmic reticulum membrane] + palmitoyl-CoA [endoplasmic reticulum membrane] + 2.7778e-06 prot_P25358 [cytoplasm] -> carbon dioxide [endoplasmic reticulum membrane] + coenzyme A [endoplasmic reticulum membrane] + 3-oxooctadecanoyl-CoA [endoplasmic reticulum membrane] | several | - | ELO2 | -
B-ketoacyl-CoA reductase (3-hydroxyoctadecanoyl-CoA) (No1) | H+ [endoplasmic reticulum membrane] + 3-oxooctadecanoyl-CoA [endoplasmic reticulum membrane] + NADPH [endoplasmic reticulum membrane] + 8.5734e-10 prot_P38286 [cytoplasm] -> NADP(+) [endoplasmic reticulum membrane] + 3-hydroxyoctadecanoyl-CoA [endoplasmic reticulum membrane] | several | - | IFA38 | -
B-hydroxyacyl-CoA dehydratase (trans-octadec-2-enoyl-CoA) (No1) | 3-hydroxyoctadecanoyl-CoA [endoplasmic reticulum membrane] + 6.3131e-11 prot_P40857 [cytoplasm] -> H2O [endoplasmic reticulum membrane] + trans-octadec-2-enoyl-CoA [endoplasmic reticulum membrane] | several | - | PHS1 | -
trans-2-enoyl-CoA reductase (n-C18:0CoA) (No1) | H+ [endoplasmic reticulum membrane] + NADPH [endoplasmic reticulum membrane] + trans-octadec-2-enoyl-CoA [endoplasmic reticulum membrane] + 2.1335e-06 prot_Q99190 [cytoplasm] -> stearoyl-CoA [endoplasmic reticulum membrane] + NADP(+) [endoplasmic reticulum membrane] | several | - | TSC13 | -
elongase II or III (3-oxoicosanoyl-CoA) (arm) | malonyl-CoA + H+ + stearoyl-CoA -> pmet_r_2157 | endoplasmic reticulum membrane | - | ELO2 or ELO3 | -
elongase II or III (3-oxoicosanoyl-CoA) (No1) | 2.7778e-06 prot_P25358 [cytoplasm] + pmet_r_2157 [endoplasmic reticulum membrane] -> carbon dioxide [endoplasmic reticulum membrane] + coenzyme A [endoplasmic reticulum membrane] + 3-oxoicosanoyl-CoA [endoplasmic reticulum membrane] | several | - | ELO2 | -
B-ketoacyl-CoA reductase (3-hydroxyicosanoyl-CoA) (No1) | H+ [endoplasmic reticulum membrane] + 3-oxoicosanoyl-CoA [endoplasmic reticulum membrane] + NADPH [endoplasmic reticulum membrane] + 8.5734e-10 prot_P38286 [cytoplasm] -> NADP(+) [endoplasmic reticulum membrane] + 3-hydroxyicosanoyl-CoA [endoplasmic reticulum membrane] | several | - | IFA38 | -
B-hydroxyacyl-CoA dehydratase (trans-icos-2-enoyl-CoA) (No1) | 3-hydroxyicosanoyl-CoA [endoplasmic reticulum membrane] + 6.3131e-11 prot_P40857 [cytoplasm] -> H2O [endoplasmic reticulum membrane] + trans-icos-2-enoyl-CoA [endoplasmic reticulum membrane] | several | - | PHS1 | -
trans-2-enoyl-CoA reductase (n-C20:0CoA) (No1) | H+ [endoplasmic reticulum membrane] + NADPH [endoplasmic reticulum membrane] + trans-icos-2-enoyl-CoA [endoplasmic reticulum membrane] + 2.1335e-06 prot_Q99190 [cytoplasm] -> icosanoyl-CoA [endoplasmic reticulum membrane] + NADP(+) [endoplasmic reticulum membrane] | several | - | TSC13 | -
elongase II or III (3-oxodocosanoyl-CoA) (arm) | malonyl-CoA + H+ + icosanoyl-CoA -> pmet_r_2158 | endoplasmic reticulum membrane | - | ELO2 or ELO3 | -
elongase II or III (3-oxodocosanoyl-CoA) (No1) | 2.7778e-06 prot_P25358 [cytoplasm] + pmet_r_2158 [endoplasmic reticulum membrane] -> carbon dioxide [endoplasmic reticulum membrane] + coenzyme A [endoplasmic reticulum membrane] + 3-oxodocosanoyl-CoA [endoplasmic reticulum membrane] | several | - | ELO2 | -
B-ketoacyl-CoA reductase (3-hydroxydocosanoyl-CoA) (No1) | H+ [endoplasmic reticulum membrane] + 3-oxodocosanoyl-CoA [endoplasmic reticulum membrane] + NADPH [endoplasmic reticulum membrane] + 8.5734e-10 prot_P38286 [cytoplasm] -> NADP(+) [endoplasmic reticulum membrane] + 3-hydroxydocosanoyl-CoA [endoplasmic reticulum membrane] | several | - | IFA38 | -
B-hydroxyacyl-CoA dehydratase (trans-docos-2-enoyl-CoA) (No1) | 3-hydroxydocosanoyl-CoA [endoplasmic reticulum membrane] + 6.3131e-11 prot_P40857 [cytoplasm] -> H2O [endoplasmic reticulum membrane] + trans-docos-2-enoyl-CoA [endoplasmic reticulum membrane] | several | - | PHS1 | -
trans-2-enoyl-CoA reductase (n-C22:0CoA) (No1) | H+ [endoplasmic reticulum membrane] + NADPH [endoplasmic reticulum membrane] + trans-docos-2-enoyl-CoA [endoplasmic reticulum membrane] + 2.1335e-06 prot_Q99190 [cytoplasm] -> docosanoyl-CoA [endoplasmic reticulum membrane] + NADP(+) [endoplasmic reticulum membrane] | several | - | TSC13 | -
elongase II or III (3-oxotetracosanoyl-CoA) (arm) | malonyl-CoA + H+ + docosanoyl-CoA -> pmet_r_2159 | endoplasmic reticulum membrane | - | ELO2 or ELO3 | -
elongase II or III (3-oxotetracosanoyl-CoA) (No1) | 2.7778e-06 prot_P25358 [cytoplasm] + pmet_r_2159 [endoplasmic reticulum membrane] -> carbon dioxide [endoplasmic reticulum membrane] + coenzyme A [endoplasmic reticulum membrane] + 3-oxotetracosanoyl-CoA [endoplasmic reticulum membrane] | several | - | ELO2 | -
B-ketoacyl-CoA reductase (3-hydroxytetracosanoyl-CoA) (No1) | H+ [endoplasmic reticulum membrane] + 3-oxotetracosanoyl-CoA [endoplasmic reticulum membrane] + NADPH [endoplasmic reticulum membrane] + 8.5734e-10 prot_P38286 [cytoplasm] -> NADP(+) [endoplasmic reticulum membrane] + 3-hydroxytetracosanoyl-CoA [endoplasmic reticulum membrane] | several | - | IFA38 | -
B-hydroxyacyl-CoA dehydratase (trans-tetracos-2-enoyl-CoA) (No1) | 3-hydroxytetracosanoyl-CoA [endoplasmic reticulum membrane] + 6.3131e-11 prot_P40857 [cytoplasm] -> H2O [endoplasmic reticulum membrane] + trans-tetracos-2-enoyl-CoA [endoplasmic reticulum membrane] | several | - | PHS1 | -
trans-2-enoyl-CoA reductase (n-C24:0CoA) (No1) | H+ [endoplasmic reticulum membrane] + NADPH [endoplasmic reticulum membrane] + trans-tetracos-2-enoyl-CoA [endoplasmic reticulum membrane] + 2.1335e-06 prot_Q99190 [cytoplasm] -> tetracosanoyl-CoA [endoplasmic reticulum membrane] + NADP(+) [endoplasmic reticulum membrane] | several | - | TSC13 | -
elongase III (3-oxohexacosanoyl-CoA) (No1) | malonyl-CoA [endoplasmic reticulum membrane] + H+ [endoplasmic reticulum membrane] + tetracosanoyl-CoA [endoplasmic reticulum membrane] + 2.7778e-06 prot_P40319 [cytoplasm] -> carbon dioxide [endoplasmic reticulum membrane] + coenzyme A [endoplasmic reticulum membrane] + 3-oxohexacosanoyl-CoA [endoplasmic reticulum membrane] | several | - | ELO3 | -
B-ketoacyl-CoA reductase ((S)-3-hydroxyhexacosanoyl-CoA) (No1) | H+ [endoplasmic reticulum membrane] + 3-oxohexacosanoyl-CoA [endoplasmic reticulum membrane] + NADPH [endoplasmic reticulum membrane] + 8.5734e-10 prot_P38286 [cytoplasm] -> NADP(+) [endoplasmic reticulum membrane] + (S)-3-hydroxyhexacosanoyl-CoA [endoplasmic reticulum membrane] | several | - | IFA38 | -
B-hydroxyacyl-CoA dehydratase (trans-hexacos-2-enoyl-CoA) (No1) | (S)-3-hydroxyhexacosanoyl-CoA [endoplasmic reticulum membrane] + 6.3131e-11 prot_P40857 [cytoplasm] -> H2O [endoplasmic reticulum membrane] + trans-hexacos-2-enoyl-CoA [endoplasmic reticulum membrane] | several | - | PHS1 | -
trans-2-enoyl-CoA reductase (n-C26:0CoA) (No1) | H+ [endoplasmic reticulum membrane] + NADPH [endoplasmic reticulum membrane] + trans-hexacos-2-enoyl-CoA [endoplasmic reticulum membrane] + 2.1335e-06 prot_Q99190 [cytoplasm] -> NADP(+) [endoplasmic reticulum membrane] + hexacosanoyl-CoA [endoplasmic reticulum membrane] | several | - | TSC13 | -
B-hydroxyacyl-CoA dehydratase (trans-hexacos-2-enoyl-CoA) (reversible) (No1) | H2O [endoplasmic reticulum membrane] + trans-hexacos-2-enoyl-CoA [endoplasmic reticulum membrane] + 6.3131e-11 prot_P40857 [cytoplasm] -> (S)-3-hydroxyhexacosanoyl-CoA [endoplasmic reticulum membrane] | several | - | PHS1 | -
B-hydroxyacyl-CoA dehydratase (trans-tetracos-2-enoyl-CoA) (reversible) (No1) | H2O [endoplasmic reticulum membrane] + trans-tetracos-2-enoyl-CoA [endoplasmic reticulum membrane] + 6.3131e-11 prot_P40857 [cytoplasm] -> 3-hydroxytetracosanoyl-CoA [endoplasmic reticulum membrane] | several | - | PHS1 | -
elongase II or III (3-oxotetracosanoyl-CoA) (No2) | 2.7778e-06 prot_P40319 [cytoplasm] + pmet_r_2159 [endoplasmic reticulum membrane] -> carbon dioxide [endoplasmic reticulum membrane] + coenzyme A [endoplasmic reticulum membrane] + 3-oxotetracosanoyl-CoA [endoplasmic reticulum membrane] | several | - | ELO3 | -
B-hydroxyacyl-CoA dehydratase (trans-docos-2-enoyl-CoA) (reversible) (No1) | H2O [endoplasmic reticulum membrane] + trans-docos-2-enoyl-CoA [endoplasmic reticulum membrane] + 6.3131e-11 prot_P40857 [cytoplasm] -> 3-hydroxydocosanoyl-CoA [endoplasmic reticulum membrane] | several | - | PHS1 | -
elongase II or III (3-oxodocosanoyl-CoA) (No2) | 2.7778e-06 prot_P40319 [cytoplasm] + pmet_r_2158 [endoplasmic reticulum membrane] -> carbon dioxide [endoplasmic reticulum membrane] + coenzyme A [endoplasmic reticulum membrane] + 3-oxodocosanoyl-CoA [endoplasmic reticulum membrane] | several | - | ELO3 | -
B-hydroxyacyl-CoA dehydratase (trans-icos-2-enoyl-CoA) (reversible) (No1) | H2O [endoplasmic reticulum membrane] + trans-icos-2-enoyl-CoA [endoplasmic reticulum membrane] + 6.3131e-11 prot_P40857 [cytoplasm] -> 3-hydroxyicosanoyl-CoA [endoplasmic reticulum membrane] | several | - | PHS1 | -
elongase II or III (3-oxoicosanoyl-CoA) (No2) | pmet_r_2157 [endoplasmic reticulum membrane] + 2.7778e-06 prot_P40319 [cytoplasm] -> carbon dioxide [endoplasmic reticulum membrane] + coenzyme A [endoplasmic reticulum membrane] + 3-oxoicosanoyl-CoA [endoplasmic reticulum membrane] | several | - | ELO3 | -